Lysine degradation - Bifidobacterium bifidum S17
KEGG pathway bbi00310
Organism: Bifidobacterium bifidum S17 (Prokaryotes > Bacteria > Actinomycetota > Bifidobacterium)
Derived from the reference map by orthology, which does not show that the pathway is active here.
Class: Metabolism > Amino acid metabolism

## Reactions
Enzyme N6-(dihydrolipoyl)lysine => Enzyme N6-(lipoyl)lysine. Enzyme N6-(dihydrolipoyl)lysine + NAD+ <=> Enzyme N6-(lipoyl)lysine + NADH + H+ (R07618, EC 1.8.1.4). Catalysed by dihydrolipoyl dehydrogenase: pdhD (BBIF_0721).
4-Trimethylammoniobutanal => 4-Trimethylammoniobutanoate. 4-Trimethylammoniobutanal + NAD+ + H2O <=> 4-Trimethylammoniobutanoate + NADH + H+ (R03283, EC 1.2.1.3). Catalysed by aldehyde dehydrogenase (NAD+): aldH (BBIF_1321).

## Compounds on the reference map, across all species
Acetyl-CoA; 2-Oxoglutarate; Glycine; Succinate; L-Lysine; Thiamin diphosphate; Butanoyl-CoA; Acetoacetate; 2-Oxoadipate; Acetoacetyl-CoA; L-Pipecolate; 5-Aminopentanoate; N6-(L-1,3-Dicarboxypropyl)-L-lysine; (S)-2,3,4,5-Tetrahydropyridine-2-carboxylate; Carnitine; Glutarate; Glutaryl-CoA; D-Lysine; Crotonoyl-CoA; L-2-Aminoadipate; 5-Aminopentanamide; (R)-2-Hydroxyglutarate; (3S)-3,6-Diaminohexanoate; (S)-3-Hydroxybutanoyl-CoA; 4-Trimethylammoniobutanal; 4-Trimethylammoniobutanoate; (3S,5S)-3,5-Diaminohexanoate; Procollagen 5-hydroxy-L-lysine; (3S)-3-Hydroxy-N6,N6,N6-trimethyl-L-lysine; Cadaverine; Protein lysine; N6-Acetyl-L-lysine; 5-Acetamidopentanoate; (S)-2-Hydroxyglutarate; 6-Amino-2-oxohexanoate; 5-Oxopentanoate; 5-Phosphooxy-L-lysine; (S)-5-Amino-3-oxohexanoic acid; N6,N6,N6-Trimethyl-L-lysine; D-Lysopine; L-2-Aminoadipate 6-semialdehyde; Delta1-Piperideine-2-carboxylate; 5-(D-Galactosyloxy)-L-lysine-procollagen; (2R,5S)-2,5-Diaminohexanoate; L-3-Aminobutyryl-CoA; Protein N6-methyl-L-lysine; Protein N6,N6-dimethyl-L-lysine; Protein N6,N6,N6-trimethyl-L-lysine; 6-Acetamido-2-oxohexanoate; 2-Amino-5-oxohexanoate; [Dihydrolipoyllysine-residue succinyltransferase] S-glutaryldihydrolipoyllysine; 5-Aminopentanal; Enzyme N6-(lipoyl)lysine; Enzyme N6-(dihydrolipoyl)lysine; L-Hydroxylysine; 4-Carboxy-1-hydroxybutyryl-ThPP

## Related pathways
Citrate cycle (TCA cycle); Lysine biosynthesis; Biotin metabolism
